# Phototransduction - fly - Conger conger (European conger)
KEGG pathway ccog04745
Organism: Conger conger (European conger) (Eukaryotes > Animals > Fishes > other Teleostei)
Projected from a reference pathway through KEGG orthologs, so not all of it need apply to this organism.
Class: Organismal Systems > Sensory system

[Interactions and regulation (reference wiring, genes placed by orthology)]
  calm3a group (calm3a, calml4b, calm2a, calm1a, 133109413 [CALM], 133115046 [CALM], 133127996 [CALM]) binds myo3a.
  myo3a binds 133113998 [ACTB_G1]/133114977 [ACTB_G1].
  133122671 [GNG13] activates plcb3 group (plcb3, plcb2, plcb1, plcb4a, 133127983 [PLCB]).
  plcb3 group activates Diacylglycerol and D-myo-Inositol 1,4,5-trisphosphate.
  Diacylglycerol activates 133122172 [PRKCA].
  133122172 [PRKCA] activates 133107717 [TRPC4] by phosphorylation.
  D-myo-Inositol 1,4,5-trisphosphate activates itpr1b/133139028 [ITPR1].
  Arachidonate activates 133107717 [TRPC4].
  Calcium cation activates 133122172 [PRKCA].
  Calcium cation binds calm3a group.
  Calcium cation acts indirectly on 133107717 [TRPC4].

[Genes]
  grk3 (133141842): (RefSeq) LOW QUALITY PROTEIN: beta-adrenergic receptor kinase 2 [K00910; EC 2.7.11.15]
  calm3a (133107611): (RefSeq) calmodulin 3a (phosphorylase kinase, delta) [K02183]
  133109413: calglandulin-like [K02183]
  calml4b (133111834): (RefSeq) calmodulin-like protein 4 [K02183]
  133115046: calmodulin-1 [K02183]
  calm2a (133117919): (RefSeq) calmodulin 2a (phosphorylase kinase, delta) [K02183]
  calm1a (133121612): (RefSeq) calmodulin-1a [K02183]
  133127996: calmodulin-1 [K02183]
  133122172: protein kinase C alpha type isoform X1 [K02677; EC 2.7.11.13]
  camk2g1 (133117599): (RefSeq) calcium/calmodulin-dependent protein kinase (CaM kinase) II gamma 1 isoform X1 [K04515; EC 2.7.11.17]
  camk2g2 (133118034): (RefSeq) calcium/calmodulin-dependent protein kinase type II subunit gamma isoform X1 [K04515; EC 2.7.11.17]
  133124814: calcium/calmodulin-dependent protein kinase type II subunit alpha-like isoform X1 [K04515; EC 2.7.11.17]
  133133959: calcium/calmodulin-dependent protein kinase type II subunit alpha isoform X1 [K04515; EC 2.7.11.17]
  camk2d1 (133134978): (RefSeq) calcium/calmodulin-dependent protein kinase type II delta 1 chain isoform X1 [K04515; EC 2.7.11.17]
  camk2b1 (133140241): (RefSeq) calcium/calmodulin-dependent protein kinase (CaM kinase) II beta 1 isoform X1 [K04515; EC 2.7.11.17]
  camk2b2 (133142122): calcium/calmodulin-dependent protein kinase type II delta chain isoform X1 [K04515; EC 2.7.11.17]
  133122671: guanine nucleotide-binding protein G(I)/G(S)/G(O) subunit gamma-13 [K04547]
  itpr1b (133110573): inositol 1,4,5-triphosphate receptor type 1 [K04958]
  133139028: inositol 1,4,5-triphosphate receptor type 1 [K04958]
  133107717: transient receptor potential cation channel subfamily C member 4 [K04967]
  133113998: actin, cytoplasmic 1 [K05692]
  133114977: actin, cytoplasmic 1-like [K05692]
  plcb3 (133123141): phosphatidylinositol phospholipase C, beta [K05858; EC 3.1.4.11]
  133127983: phosphatidylinositol phospholipase C, beta [K05858; EC 3.1.4.11]
  plcb2 (133133729): phosphatidylinositol phospholipase C, beta [K05858; EC 3.1.4.11]
  plcb1 (133136770): phosphatidylinositol phospholipase C, beta [K05858; EC 3.1.4.11]
  plcb4a (133136790): phosphatidylinositol phospholipase C, beta [K05858; EC 3.1.4.11]
  myo3a (133125965): (RefSeq) myosin-IIIa [K08834; EC 2.7.11.1]
  133111821: sn1-specific diacylglycerol lipase [K13806; EC 3.1.1.116]
  daglb (133121658): sn1-specific diacylglycerol lipase [K13806; EC 3.1.1.116]
  dagla (133130531): sn1-specific diacylglycerol lipase [K13806; EC 3.1.1.116]
  ppef1 (133116851): serine/threonine-protein phosphatase with EF-hands [K13807; EC 3.1.3.16]
  ppef2a (133140501): serine/threonine-protein phosphatase with EF-hands [K13807; EC 3.1.3.16]
  133141596: serine/threonine-protein phosphatase with EF-hands [K13807; EC 3.1.3.16]
